GMP biosynthesis via salvage pathway in Mesorhizobium australicum WSM2073

Class: Purine metabolism. Proteins placed by automatic annotation (unreviewed entries).

Sub-pathway: GMP from guanine
Step 1 of 1: hypoxanthine phosphoribosyltransferase (EC 2.4.2.8); xanthine phosphoribosyltransferase (EC 2.4.2.22). Genes: gpt (Mesau_04359, L0KPU9)
  GMP + diphosphate = guanine + 5-phospho-alpha-D-ribose 1-diphosphate [RHEA:25424]
  IMP + diphosphate = hypoxanthine + 5-phospho-alpha-D-ribose 1-diphosphate [RHEA:17973]
  XMP + diphosphate = xanthine + 5-phospho-alpha-D-ribose 1-diphosphate [RHEA:10800]
